Organism: Candidatus Nanopelagicus abundans. Proteins placed by automatic annotation (unreviewed entries).

Member: apolipoprotein N-acyltransferase (EC 2.3.1.269). Genes: lnt (B1sIIB91_03035, A0A249L4N2)
  N-terminal S-1,2-diacyl-sn-glyceryl-L-cysteinyl-[lipoprotein] + a glycerophospholipid = N-acyl-S-1,2-diacyl-sn-glyceryl-L-cysteinyl-[lipoprotein] + a 2-acyl-sn-glycero-3-phospholipid + H(+) [RHEA:48228]

Pathway: lipoprotein biosynthesis (N-acyl transfer) (protein modification) in Candidatus Nanopelagicus abundans.
